Organism: Candidatus Venteria ishoeyi. Proteins placed by automatic annotation (unreviewed entries).

Other members. Genes: patA_3 (MBHS_04515, A0A1H6FG47), MBHS_04516 (A0A1H6FHY4)

Pathway: alginate biosynthesis (glycan biosynthesis) in Candidatus Venteria ishoeyi.
